L-serine biosynthesis in Halarchaeum nitratireducens

Class: Amino-acid biosynthesis. Proteins placed by automatic annotation (unreviewed entries).

Sub-pathway: L-serine from 3-phospho-D-glycerate
Step 1 of 3: phosphoglycerate dehydrogenase (EC 1.1.1.95). Genes: GCM10009021_00330 (A0A830G762)
  (2R)-3-phosphoglycerate + NAD(+) = 3-phosphooxypyruvate + NADH + H(+) [RHEA:12641]

Not placed at a step:
Other members. Genes: GCM10009021_00320 (A0A830G6T7)
